L-histidine degradation into L-glutamate in Thermosipho japonicus

Class: Amino-acid degradation. Proteins placed by automatic annotation (unreviewed entries).

Sub-pathway: N-formimidoyl-L-glutamate from L-histidine
Step 1 of 3: histidine ammonia-lyase (EC 4.3.1.3). Genes: HNP65_001607 (A0A841GPJ9)
  L-histidine = trans-urocanate + NH4(+) [RHEA:21232]
Step 2 of 3: urocanate hydratase (EC 4.2.1.49). Genes: hutU (HNP65_001703, A0A841GTG5)
  4-imidazolone-5-propanoate = trans-urocanate + H2O [RHEA:13101]

Not placed at a step:
Other members. Genes: HNP65_000279 (A0A841GHM3)
